Cell wall organisation > hemicellulose > arabinogalactan > biosynthesis > beta-1,6-galactosyltransferase
Zea mays, MapMan bin assignment (PLAZA 5.0)

Identifier: 21.2.5.1.2
Parent bin: Cell wall organisation > hemicellulose > arabinogalactan > biosynthesis

Genes assigned to this bin (6):
LOC109944873, LOC100285513, LOC107546775, LOC103646246, LOC111591367, Zm00001eb092710
